MapMan bin: Coenzyme metabolism > NAD/NADP biosynthesis > de-novo pathway > quinolinate synthase
Species: Lupinus albus
Database: MapMan bin assignment (PLAZA 5.0)
Identifier: 7.9.1.2
Parent bin: Coenzyme metabolism > NAD/NADP biosynthesis > de-novo pathway

Genes assigned to this bin (1):
- Lalb_Chr07g0183031
